Pathway: Purine metabolism - Metamycoplasma salivarium
KEGG pathway msai00230
Organism: Metamycoplasma salivarium (Prokaryotes > Bacteria > Mycoplasmatota > Metamycoplasma)
Projected from a reference pathway through KEGG orthologs, so not all of it need apply to this organism.
Class: Metabolism > Nucleotide metabolism

[Reactions]
* Inosine <=> Hypoxanthine. Inosine + Orthophosphate <=> Hypoxanthine + alpha-D-Ribose 1-phosphate (R01863, EC 2.4.2.1). Catalysed by purine-nucleoside phosphorylase: deoD_2 (NCTC10113_00983).
* AMP <=> ADP. ATP + AMP <=> 2 ADP (R00127, EC 2.7.4.3). Catalysed by adenylate kinase: adk_2 (NCTC10113_00961).
* GMP <=> GDP. ATP + GMP <=> ADP + GDP (R00332, EC 2.7.4.8). Catalysed by guanylate kinase: gmk_2 (NCTC10113_01389).
* Guanosine <=> Guanine. Guanosine + Orthophosphate <=> Guanine + alpha-D-Ribose 1-phosphate (R02147, EC 2.4.2.1). Catalysed by purine-nucleoside phosphorylase: deoD_2.
* D-Ribose 5-phosphate => 5-Phospho-alpha-D-ribose 1-diphosphate. ATP + D-Ribose 5-phosphate <=> AMP + 5-Phospho-alpha-D-ribose 1-diphosphate (R01049, EC 2.7.6.1). Catalysed by ribose-phosphate pyrophosphokinase: prs_2 (NCTC10113_01221).
* 1-(5'-Phosphoribosyl)-5-amino-4-imidazolecarboxamide <=> 5-Amino-4-imidazolecarboxyamide. 1-(5'-Phosphoribosyl)-5-amino-4-imidazolecarboxamide + Diphosphate <=> 5-Amino-4-imidazolecarboxyamide + 5-Phospho-alpha-D-ribose 1-diphosphate (R04378, EC 2.4.2.7). Catalysed by adenine phosphoribosyltransferase: apt_2 (NCTC10113_01034).
* Hypoxanthine => IMP. IMP + Diphosphate <=> Hypoxanthine + 5-Phospho-alpha-D-ribose 1-diphosphate (R01132, EC 2.4.2.8). Catalysed by hypoxanthine phosphoribosyltransferase: hpt_2 (NCTC10113_01031).
* Adenine <=> Deoxyadenosine. Deoxyadenosine + Orthophosphate <=> Adenine + 2-Deoxy-D-ribose 1-phosphate (R02557, EC 2.4.2.1). Catalysed by purine-nucleoside phosphorylase: deoD_2.
* dAMP <=> dADP. ATP + dAMP <=> ADP + dADP (R01547, EC 2.7.4.3). Catalysed by adenylate kinase: adk_2.
* Deoxyinosine <=> Hypoxanthine. Deoxyinosine + Orthophosphate <=> Hypoxanthine + 2-Deoxy-D-ribose 1-phosphate (R02748, EC 2.4.2.1). Catalysed by purine-nucleoside phosphorylase: deoD_2.
* AMP <=> Adenine. AMP + Diphosphate <=> Adenine + 5-Phospho-alpha-D-ribose 1-diphosphate (R00190, EC 2.4.2.7). Catalysed by adenine phosphoribosyltransferase: apt_2.
* Adenosine <=> Adenine. Adenosine + Orthophosphate <=> Adenine + alpha-D-Ribose 1-phosphate (R01561, EC 2.4.2.1). Catalysed by purine-nucleoside phosphorylase: deoD_2.
* Xanthine => Xanthosine 5'-phosphate. Xanthosine 5'-phosphate + Diphosphate <=> Xanthine + 5-Phospho-alpha-D-ribose 1-diphosphate (R02142, EC 2.4.2.8). Catalysed by hypoxanthine phosphoribosyltransferase: hpt_2.
* Xanthosine <=> Xanthine. Xanthosine + Orthophosphate <=> Xanthine + alpha-D-Ribose 1-phosphate (R02297, EC 2.4.2.1). Catalysed by purine-nucleoside phosphorylase: deoD_2.
* Carbamoyl phosphate => HCO3- + Ammonia. ATP + Ammonia + HCO3- <=> ADP + Carbamoyl phosphate + H2O (R00150, EC 2.7.2.2). Catalysed by carbamate kinase: arcC (NCTC10113_01254).
* Guanine => GMP. GMP + Diphosphate <=> Guanine + 5-Phospho-alpha-D-ribose 1-diphosphate (R01229, EC 2.4.2.8). Catalysed by hypoxanthine phosphoribosyltransferase: hpt_2.
* dGMP <=> dGDP. ATP + dGMP <=> ADP + dGDP (R02090, EC 2.7.4.8). Catalysed by guanylate kinase: gmk_2.
* dZMP => dZDP. dZMP + ATP <=> dZDP + ADP (R12852, EC 2.7.4.8). Catalysed by guanylate kinase: gmk_2.
* Deoxyguanosine <=> Guanine. Deoxyguanosine + Orthophosphate <=> Guanine + 2-Deoxy-D-ribose 1-phosphate (R01969, EC 2.4.2.1). Catalysed by purine-nucleoside phosphorylase: deoD_2.
* alpha-D-Ribose 1-phosphate <=> D-Ribose 5-phosphate (R01057, EC 5.4.2.7). Catalysed by phosphopentomutase: deoB (NCTC10113_01235).

[Modules complete in this genome]
* PRPP biosynthesis, ribose-5P => PRPP (M00005)
